Protein biosynthesis > translation initiation > mRNA loading
Oryza sativa Japonica Group, MapMan bin assignment (MapMan store resource 541)

Identifier: 17.3.2
Parent bin: Protein biosynthesis > translation initiation
Child terms with annotated genes: Protein biosynthesis > translation initiation > mRNA loading > mRNA unwinding factor (eIF4A) (2); Protein biosynthesis > translation initiation > mRNA loading > mRNA unwinding factor (eIF4B) (2); Protein biosynthesis > translation initiation > mRNA loading > eIF4F mRNA unwinding complex (2); Protein biosynthesis > translation initiation > mRNA loading > eIF-iso4F unwinding complex (3); Protein biosynthesis > translation initiation > mRNA loading > mRNA poly-A-tail binding factor (PABP) (5); Protein biosynthesis > translation initiation > mRNA loading > RNA-cap-binding factor (4EHP) (1)

Protein biosynthesis > translation initiation > mRNA loading > mRNA unwinding factor (eIF4A) (2):
- LOC4328286 (eukaryotic initiation factor 4A-3-like)
- LOC4341966 (eukaryotic initiation factor 4A-1-like)

Protein biosynthesis > translation initiation > mRNA loading > mRNA unwinding factor (eIF4B) (2):
LOC4329860, LOC4336174

Protein biosynthesis > translation initiation > mRNA loading > eIF4F mRNA unwinding complex (2):
LOC4323837 LOC4343565

Protein biosynthesis > translation initiation > mRNA loading > eIF-iso4F unwinding complex (3):
- LOC4329958 (eukaryotic translation initiation factor-like)
- LOC4336300 (eukaryotic translation initiation factor-like)
- LOC4348852 (eukaryotic translation initiation factor-like)

Protein biosynthesis > translation initiation > mRNA loading > mRNA poly-A-tail binding factor (PABP) (5):
LOC4332428 LOC4336331 LOC4341408 LOC4345242 LOC4346409

Protein biosynthesis > translation initiation > mRNA loading > RNA-cap-binding factor (4EHP) (1):
LOC4332327
